Aco007563 targets
Ananas comosus, PlantRegMap

Method: promoter scan with the factor's binding motif, no further support

Genes with the motif in their promoter (1176):
Aco029331, Aco013446, Aco015630, Aco026062, Aco014720, Aco005082, Aco015238, Aco031475, Aco030862, Aco001046, Aco017170, Aco002449, Aco029060, Aco002914, Aco010446, Aco013189, Aco023899, Aco003726, Aco029396, Aco026467, Aco017513, Aco009687, Aco009779, Aco018909, Aco027067,
Aco028795, Aco001915, Aco000115, Aco018585, Aco010965, Aco011508, Aco014569, Aco002796, Aco031530, Aco012307, Aco031241, Aco010568, Aco012546, Aco007218, Aco007597, Aco008272, Aco021743, Aco021151, Aco006669, Aco020679, Aco008948, Aco013428, Aco007374, Aco020652, Aco018369,
Aco003907, Aco003308, Aco013908, Aco010755, Aco003080, Aco011651, Aco006415, Aco006380, Aco014746, Aco010675, Aco018847, Aco016862, Aco002650, Aco001979, Aco013875, Aco015755, Aco006679, Aco011532, Aco003729, Aco003951, Aco008809, Aco005431, Aco017233, Aco018225, Aco008893,
Aco007851, Aco015813, Aco008988, Aco011796, Aco020798, Aco024098, Aco020563, Aco019108, Aco015280, Aco019516, Aco002862, Aco009183, Aco013454, Aco025517, Aco019596, Aco019382, Aco005077, Aco031207, Aco008279, Aco003768, Aco008384, Aco027725, Aco024815, Aco027879, Aco015931,
Aco026411, Aco016404, Aco006328, Aco022211, Aco025315, Aco006595, Aco015240, Aco020635, Aco002028, Aco010001, Aco017499, Aco000209, Aco011623, Aco008671, Aco009335, Aco013202, Aco019149, Aco013073, Aco011905, Aco025516, Aco029321, Aco011164, Aco008699, Aco026302, Aco025755,
Aco006046, Aco017723, Aco017695, Aco021993, Aco009382, Aco018195, Aco027883, Aco003396, Aco001105, Aco007250, Aco015525, Aco007262, Aco010080, Aco001461, Aco026628, Aco008278, Aco018094, Aco022780, Aco029411, Aco015664, Aco017520, Aco011894, Aco024401, Aco013258, Aco004068,
Aco005412, Aco029408, Aco017429, Aco019063, Aco003159, Aco001759, Aco019335, Aco016198, Aco013892, Aco001809, Aco004016, Aco029809, Aco019902, Aco003363, Aco015420, Aco001040, Aco004379, Aco001171, Aco011757, Aco017943, Aco007871, Aco022393, Aco016756, Aco018102, Aco007989,
Aco011081, Aco002366, Aco001111, Aco024132, Aco013181, Aco022653, Aco022352, Aco016180, Aco022000, Aco005757, Aco030255, Aco002523, Aco005450, Aco012088, Aco010516, Aco007032, Aco012060, Aco020397, Aco017686, Aco020042, Aco001661, Aco018092, Aco015025, Aco008368, Aco010673,
Aco010012, Aco009998, Aco016592, Aco015997, Aco003462, Aco009407, Aco029336, Aco002826, Aco026969, Aco012329, Aco004407, Aco028245, Aco004573, Aco026086, Aco000858, Aco015638, Aco006333, Aco012371, Aco015585, Aco028172, Aco013532, Aco014368, Aco010345, Aco013356, Aco025304,
Aco027696, Aco027982, Aco005430, Aco007748, Aco009846, Aco015723, Aco001097, Aco005573, Aco023188, Aco002492, Aco018833, Aco026885, Aco024028, Aco016869, Aco012143, Aco004339, Aco008014, Aco015374, Aco015246, Aco014991, Aco002874, Aco000281, Aco005376, Aco019836, Aco017039,
Aco003115, Aco016150, Aco011417, Aco027205, Aco014054, Aco007354, Aco017066, Aco001355, Aco013766, Aco027438, Aco011217, Aco006537, Aco023191, Aco010716, Aco014996, Aco006543, Aco021511, Aco006709, Aco026790, Aco014379, Aco018636, Aco002222, Aco019565, Aco021637, Aco010502,
Aco007522, Aco027399, Aco015492, Aco024434, Aco007928, Aco015257, Aco010972, Aco003800, Aco015267, Aco016105, Aco021509, Aco024153, Aco023223, Aco026012, Aco012735, Aco012046, Aco008747, Aco000451, Aco012965, Aco031377, Aco021627, Aco030256, Aco020129, Aco004356, Aco011085,
Aco016693, Aco002149, Aco000627, Aco030142, Aco001343, Aco014647, Aco016708, Aco015352, Aco013340, Aco011563, Aco001227, Aco017065, Aco003617, Aco008842, Aco011226, Aco022512, Aco006952, Aco008632, Aco009849, Aco028762, Aco030802, Aco029130, Aco011276, Aco007319, Aco008895,
Aco016822, Aco005050, Aco008798, Aco000967, Aco005119, Aco006651, Aco029538, Aco012203, Aco011593, Aco006960, Aco015910, Aco008861, Aco009606, Aco014749, Aco021668, Aco013907, Aco004818, Aco022205, Aco015083, Aco007620, Aco024706, Aco031080, Aco011773, Aco022951, Aco011943,
Aco011297, Aco026948, Aco002857, Aco000414, Aco007173, Aco000113, Aco022615, Aco014677, Aco014892, Aco019820, Aco029670, Aco003791, Aco029425, Aco015191, Aco025069, Aco007815, Aco001866, Aco004833, Aco023799, Aco002250, Aco020809, Aco010470, Aco019962, Aco000039, Aco016133,
Aco012782, Aco023826, Aco006902, Aco001250, Aco017942, Aco013207, Aco012178, Aco009108, Aco008888, Aco025415, Aco016024, Aco011569, Aco009236, Aco002171, Aco017809, Aco005346, Aco010247, Aco027964, Aco009522, Aco016572, Aco024221, Aco026340, Aco001543, Aco017238, Aco012881,
Aco022369, Aco016025, Aco003936, Aco007168, Aco017006, Aco004636, Aco014239, Aco005356, Aco011211, Aco011832, Aco009720, Aco000026, Aco027913, Aco011036, Aco010562, Aco012742, Aco019657, Aco017341, Aco007879, Aco000443, Aco015655, Aco008816, Aco009409, Aco030189, Aco012951,
Aco004957, Aco007294, Aco030807, Aco010625, Aco016075, Aco004996, Aco022950, Aco017542, Aco016096, Aco025233, Aco008807, Aco020542, Aco011676, Aco007025, Aco000395, Aco025134, Aco012952, Aco010391, Aco018920, Aco007452, Aco011612, Aco000245, Aco028223, Aco005699, Aco007486,
Aco011441, Aco025724, Aco010970, Aco008264, Aco007627, Aco018188, Aco014862, Aco003275, Aco013738, Aco019077, Aco009683, Aco015720, Aco005965, Aco009106, Aco025853, Aco021479, Aco000236, Aco000037, Aco002620, Aco001854, Aco019823, Aco026994, Aco019595, Aco017320, Aco019676,
Aco014491, Aco022112, Aco016909, Aco001862, Aco018083, Aco010429, Aco002169, Aco009055, Aco009548, Aco005323, Aco023643, Aco011216, Aco012667, Aco005120, Aco000064, Aco017042, Aco009585, Aco010640, Aco019900, Aco017077, Aco027928, Aco013732, Aco000892, Aco000767, Aco026644,
Aco011203, Aco027150, Aco012586, Aco002690, Aco013006, Aco025930, Aco027419, Aco015970, Aco031166, Aco008351, Aco004866, Aco008393, Aco015737, Aco016074, Aco019515, Aco012006, Aco010083, Aco007931, Aco003711, Aco014849, Aco017114, Aco008015, Aco008335, Aco004028, Aco020400,
Aco001519, Aco011325, Aco001198, Aco026024, Aco011656, Aco005084, Aco026591, Aco013667, Aco006269, Aco001697, Aco002807, Aco012512, Aco001558, Aco014134, Aco004549, Aco028358, Aco001424, Aco028774, Aco017965, Aco027166, Aco020417, Aco011921, Aco027864, Aco014600, Aco027572,
Aco029826, Aco025314, Aco017031, Aco009035, Aco009482, Aco003874, Aco002638, Aco012487, Aco001777, Aco000174, Aco013263, Aco001085, Aco015515, Aco001213, Aco011410, Aco014052, Aco000559, Aco031802, Aco000418, Aco027386, Aco007443, Aco015424, Aco001607, Aco001498, Aco019814,
Aco010417, Aco009190, Aco018906, Aco016189, Aco022927, Aco016604, Aco017811, Aco003325, Aco003745, Aco000638, Aco009435, Aco027187, Aco012911, Aco008070, Aco014439, Aco001727, Aco008294, Aco009517, Aco008594, Aco030500, Aco007424, Aco031780, Aco008246, Aco003884, Aco020279,
Aco000361, Aco004615, Aco027704, Aco004473, Aco022462, Aco014931, Aco020681, Aco000063, Aco023115, Aco017073, Aco005665, Aco012455, Aco023405, Aco017276, Aco024253, Aco006020, Aco022878, Aco015042, Aco030914, Aco016809, Aco013698, Aco025966, Aco000835, Aco029508, Aco004873,
Aco022629, Aco019621, Aco005913, Aco003498, Aco014668, Aco013980, Aco023599, Aco011568, Aco000584, Aco004663, Aco015966, Aco006179, Aco015398, Aco011288, Aco005688, Aco015779, Aco028785, Aco000684, Aco020114, Aco022054, Aco005610, Aco014267, Aco025643, Aco018795, Aco013186,
Aco011102, Aco026280, Aco007317, Aco018858, Aco007639, Aco002754, Aco015807, Aco018355, Aco017112, Aco031036, Aco000381, Aco025876, Aco005216, Aco019687, Aco024495, Aco012609, Aco021666, Aco009365, Aco001426, Aco008159, Aco028677, Aco002778, Aco016380, Aco009515, Aco009541,
Aco019312, Aco025519, Aco024635, Aco021449, Aco028387, Aco014624, Aco011499, Aco018217, Aco015746, Aco031358, Aco021428, Aco015777, Aco018221, Aco031046, Aco014254, Aco015631, Aco010643, Aco006476, Aco005977, Aco006275, Aco005071, Aco010165, Aco003797, Aco001388, Aco017900,
Aco011511, Aco011116, Aco012463, Aco004659, Aco005922, Aco031837, Aco001754, Aco016307, Aco011150, Aco007137, Aco002664, Aco020418, Aco015331, Aco022866, Aco006271, Aco007673, Aco017981, Aco004528, Aco001639, Aco020628, Aco001169, Aco031114, Aco005001, Aco019109, Aco003823,
Aco006025, Aco012626, Aco009210, Aco031638, Aco024436, Aco001063, Aco015623, Aco004061, Aco002625, Aco003876, Aco018259, Aco017083, Aco005707, Aco015647, Aco016857, Aco005749, Aco023813, Aco013185, Aco023692, Aco010973, Aco002193, Aco001945, Aco006677, Aco014009, Aco021943,
Aco007102, Aco031858, Aco005152, Aco003806, Aco004143, Aco003109, Aco002147, Aco002150, Aco022753, Aco002031, Aco019498, Aco031813, Aco013294, Aco025010, Aco020497, Aco009612, Aco022848, Aco012604, Aco015579, Aco017243, Aco012912, Aco007969, Aco018163, Aco012771, Aco022553,
Aco003386, Aco009974, Aco011442, Aco002138, Aco001677, Aco013877, Aco013089, Aco004809, Aco004601, Aco000228, Aco028761, Aco002422, Aco031480, Aco002379, Aco018972, Aco013017, Aco013677, Aco005611, Aco031331, Aco013363, Aco014030, Aco025969, Aco026682, Aco020118, Aco019010,
Aco009629, Aco007490, Aco017812, Aco004380, Aco010298, Aco004384, Aco010721, Aco001062, Aco012323, Aco013462, Aco020183, Aco011172, Aco002328, Aco009704, Aco011068, Aco007364, Aco017171, Aco020305, Aco005916, Aco008759, Aco021119, Aco021396, Aco011725, Aco008986, Aco004569,
Aco005882, Aco017459, Aco026243, Aco011776, Aco013431, Aco008627, Aco000812, Aco014871, Aco013351, Aco021380, Aco019336, Aco030465, Aco014118, Aco000164, Aco014808, Aco014710, Aco004277, Aco025687, Aco003061, Aco011644, Aco029401, Aco018084, Aco001678, Aco012548, Aco023333,
Aco005132, Aco022197, Aco000702, Aco002164, Aco013187, Aco005741, Aco009847, Aco006099, Aco024634, Aco008831, Aco027000, Aco009036, Aco018046, Aco020111, Aco006095, Aco022926, Aco018175, Aco017329, Aco005867, Aco022558, Aco024006, Aco013739, Aco008971, Aco017225, Aco031686,
Aco019953, Aco005035, Aco027743, Aco026466, Aco017874, Aco008434, Aco024784, Aco016476, Aco013229, Aco026891, Aco001594, Aco022509, Aco011225, Aco002660, Aco015386, Aco006126, Aco004208, Aco005121, Aco015256, Aco013546, Aco012898, Aco030616, Aco025214, Aco022301, Aco002165,
Aco031805, Aco014630, Aco012878, Aco017618, Aco008268, Aco027471, Aco027931, Aco011545, Aco008974, Aco016201, Aco011565, Aco004522, Aco024365, Aco012334, Aco019761, Aco027722, Aco019541, Aco009073, Aco004360, Aco007328, Aco005534, Aco006459, Aco008957, Aco018164, Aco020540,
Aco026589, Aco016042, Aco001861, Aco015761, Aco007903, Aco009218, Aco014612, Aco013699, Aco009232, Aco011671, Aco003164, Aco024159, Aco009130, Aco002955, Aco013945, Aco008991, Aco002055, Aco001705, Aco014740, Aco016121, Aco011530, Aco011953, Aco008422, Aco006167, Aco014724,
Aco017001, Aco017581, Aco009489, Aco001723, Aco005118, Aco008686, Aco014290, Aco001534, Aco000987, Aco012855, Aco023270, Aco031580, Aco003725, Aco002737, Aco008514, Aco008482, Aco011803, Aco017374, Aco014350, Aco013829, Aco007321, Aco005313, Aco024242, Aco031698, Aco001212,
Aco011286, Aco018946, Aco014794, Aco024395, Aco014786, Aco007491, Aco013490, Aco009196, Aco018171, Aco029764, Aco003789, Aco027903, Aco006416, Aco021929, Aco018222, Aco011539, Aco015923, Aco020444, Aco012637, Aco015693, Aco021589, Aco020792, Aco007373, Aco005426, Aco028933,
Aco002532, Aco018464, Aco008411, Aco026070, Aco027980, Aco028130, Aco016129, Aco007577, Aco018216, Aco012903, Aco001925, Aco016621, Aco021817, Aco026261, Aco015637, Aco015913, Aco019133, Aco004867, Aco030172, Aco016818, Aco027475, Aco020037, Aco010720, Aco029398, Aco023842,
Aco001012, Aco008860, Aco007785, Aco016652, Aco008047, Aco001846, Aco012922, Aco021410, Aco002235, Aco020916, Aco004175, Aco008929, Aco015695, Aco009751, Aco006508, Aco020308, Aco023610, Aco017979, Aco003107, Aco012559, Aco016980, Aco024399, Aco018698, Aco010187, Aco002125,
Aco006242, Aco019185, Aco009093, Aco021063, Aco003947, Aco024040, Aco006410, Aco010864, Aco014961, Aco008856, Aco007219, Aco016491, Aco018365, Aco015314, Aco018778, Aco026731, Aco017047, Aco022865, Aco006239, Aco012084, Aco015266, Aco021270, Aco006582, Aco021142, Aco000737,
Aco017957, Aco018417, Aco016965, Aco001914, Aco018364, Aco028573, Aco019899, Aco018929, Aco023300, Aco010354, Aco004642, Aco014847, Aco001749, Aco004633, Aco009657, Aco024016, Aco009340, Aco015335, Aco004099, Aco009410, Aco000889, Aco014973, Aco011536, Aco013769, Aco029257,
Aco022736, Aco000448, Aco012756, Aco004617, Aco017791, Aco028249, Aco003953, Aco010398, Aco007076, Aco013480, Aco001342, Aco004852, Aco025646, Aco016047, Aco023084, Aco018319, Aco020738, Aco022758, Aco002817, Aco000458, Aco029559, Aco013880, Aco009597, Aco026247, Aco011161,
Aco007756, Aco031650, Aco025253, Aco030493, Aco029996, Aco012331, Aco026060, Aco010775, Aco008838, Aco020835, Aco003914, Aco013392, Aco026334, Aco020547, Aco022898, Aco003038, Aco006160, Aco014595, Aco007304, Aco013848, Aco026266, Aco011324, Aco016574, Aco004456, Aco002559,
Aco030087, Aco031205, Aco021745, Aco029633, Aco021246, Aco018869, Aco013423, Aco005055, Aco019435, Aco014768, Aco020748, Aco022747, Aco008077, Aco019600, Aco011275, Aco014351, Aco026733, Aco020296, Aco012199, Aco014561, Aco031759, Aco007703, Aco029525, Aco018329, Aco001682,
Aco003536
